Organism: Propionivibrio dicarboxylicus. Proteins placed by automatic annotation (unreviewed entries).

Sub-pathway: D-ribose 5-phosphate from beta-D-ribopyranose
Step 2 of 2: ribokinase (EC 2.7.1.15). Genes: rbsK (SAMN05660652_00791, A0A1G7XTD7)
  D-ribose + ATP = D-ribose 5-phosphate + ADP + H(+) [RHEA:13697]

Pathway: D-ribose degradation (carbohydrate metabolism) in Propionivibrio dicarboxylicus.
